# CCL4
Organism: Homo sapiens
Modification: phosphorylation
Evidence: text mining, prediction, high-throughput screens or automatic expansion of pathway diagrams; not curated as such by hand; the effect may be indirect
Protein name: C-C motif chemokine 4

Proteins and sites reported downstream:
- STAT3: Tyr705 [REACH; PMID 32858764]